# Cationic antimicrobial peptide (CAMP) resistance - Candidatus Atelocyanobacterium thalassa
KEGG pathway cyu01503
Organism: Candidatus Atelocyanobacterium thalassa (Prokaryotes > Bacteria > Cyanobacteriota > Atelocyanobacterium)
Projected from a reference pathway through KEGG orthologs, so not all of it need apply to this organism.
Class: Human Diseases > Drug resistance: antimicrobial

Cationic antimicrobial peptides (CAMPs) play an important role in host defense against microbial infection and are key components of the innate immune response. These are found among all classes of life ranging from prokaryotes to humans. In addition to the natural peptides, thousands of synthetic variants have been produced. CAMPs weaken the integrity of the bacterial inner and outer membranes and subsequently kill bacterial cells. On the other hand, bacteria have developed a number of mechanisms against CAMPs. These resistance mechanisms include decreased affinity to CAMPs by substitution of anionic cell surface constituents with cationic molecules; biosynthesis and crosslinking of cell envelope components; external trapping mechanisms that bind or neutralize the CAMPs by direct secretion of proteins, or the release of CAMPs binding molecules from the host cell surface; membrane efflux pumps; and production of peptidases.

Interactions and regulation (reference wiring, genes placed by orthology)
* UCYN_01230 [lpxA] activates KDO2-lipid A.

Genes
* UCYN_09020: RND family efflux transporter, MFP subunit [K03585]
* UCYN_01230: acyl-(acyl-carrier-protein)--UDP-N-acetylglucosamine O-acyltransferase [K00677; EC 2.3.1.129]
